(R,R)-butane-2,3-diol biosynthesis in Coniella lustricola

Class: Polyol metabolism. Proteins placed by automatic annotation (unreviewed entries).

Sub-pathway: (R,R)-butane-2,3-diol from pyruvate
Step 2 of 3: acetolactate decarboxylase (EC 4.1.1.5). Genes: BD289DRAFT_236484 (A0A2T3A9R6)
  (2S)-2-acetolactate + H(+) = (R)-acetoin + CO2 [RHEA:21580]
